Pentose phosphate pathway in Lactobacillus fuchuensis DSM 14340 JCM 11249
Subsystem of EMBL GEMs Lactobacillus fuchuensis DSM 14340 JCM 11249, a genome-scale metabolic model of Lactobacillus fuchuensis DSM 14340 JCM 11249. It holds 9 reactions and 8 genes.
The model file names no subsystems; reactions are grouped by the subsystem or pathway that their identifiers have in BiGG, VMH, KEGG or MetaCyc, so a group may be only a fragment of its pathway.

1. 2-dehydro-3-deoxy-phosphogluconate aldolase (EDA), EC 4.1.2.55
   2-Dehydro-3-deoxy-D-gluconate 6-phosphate → Glyceraldehyde 3-phosphate + Pyruvate  (cytosol)

2. Transaldolase (TALA), EC 2.2.1.2
   Glyceraldehyde 3-phosphate + Sedoheptulose 7-phosphate ⇌ D-Erythrose 4-phosphate + D-Fructose 6-phosphate  (cytosol)
   Genes: WP_025082998.1

3. Transketolase (TKT2), EC 2.2.1.1
   D-Erythrose 4-phosphate + D-Xylulose 5-phosphate ⇌ D-Fructose 6-phosphate + Glyceraldehyde 3-phosphate  (cytosol)
   Genes: WP_025082638.1

4. Transketolase (TKT1), EC 2.2.1.1
   Alpha-D-Ribose 5-phosphate + D-Xylulose 5-phosphate ⇌ Glyceraldehyde 3-phosphate + Sedoheptulose 7-phosphate  (cytosol)
   Genes: WP_025082638.1

5. Glucose 6-phosphate dehydrogenase (G6PDH2r), EC 1.1.1.49
   D-Glucose 6-phosphate + NADP+ ⇌ 6-phospho-D-glucono-1,5-lactone + H+ + NADPH  (cytosol)
   Genes: zwf

6. Glucose 6 phosphate isomerase (G6PI), EC 5.3.1.9
   D-Glucose 6-phosphate ⇌ Beta D glucose 6 phosphate  (cytosol)
   Genes: WP_025082913.1

7. Phosphogluconate dehydrogenase (GND), EC 1.1.1.44
   6-Phospho-D-gluconate + NADP+ → CO2 + NADPH + D-Ribulose 5-phosphate  (cytosol)
   Genes: gnd or gndA

8. Ribulose 5-phosphate 3-epimerase (RPE), EC 5.1.3.1
   D-Ribulose 5-phosphate ⇌ D-Xylulose 5-phosphate  (cytosol)
   Genes: rpe

9. Ribose-5-phosphate isomerase (RPI), EC 5.3.1.6
   Alpha-D-Ribose 5-phosphate ⇌ D-Ribulose 5-phosphate  (cytosol)
   Genes: rpiA